MapMan bin: Protein homeostasis > ubiquitin-proteasome system > ubiquitin-fold protein deconjugation > SUMO deconjugation > protease (OTS)
Species: Musa acuminata
Database: MapMan bin assignment (PLAZA 5.0)
Identifier: 19.2.3.2.3
Parent bin: Protein homeostasis > ubiquitin-proteasome system > ubiquitin-fold protein deconjugation > SUMO deconjugation

Genes assigned to this bin (2):
- Ma06_g04850
- Ma04_g30930
